Organism: Calamus simplicifolius
Source: MapMan bin assignment (PLAZA 5.0)

Genes assigned to this bin (1):
- CALSI_Maker00041218

MapMan bin: Phytohormone action > abscisic acid > perception and signalling > perception modulator (SOAR)
Identifier: 11.1.2.7
Parent bin: Phytohormone action > abscisic acid > perception and signalling
